29 > 5 > 1 > 4
Solanum tuberosum, MapMan bin assignment (Mercator4 v7, UniTato)

Identifier: 29.5.1.4
Parent bin: Plant organogenesis > flower formation > photoperiodic pathway

Genes assigned to this bin (2):
- Soltu.DM.04G001380
- Soltu.DM.05G002600
